Glycerophospholipid metabolism - Mycobacterium paraterrae
KEGG pathway mpaa00564
Organism: Mycobacterium paraterrae (Prokaryotes > Bacteria > Actinomycetota > Mycobacterium)
The steps and any description are KEGG's general ones. This genome's genes are matched to them by orthology.
Class: Metabolism > Lipid metabolism

[Phosphatidylethanolamine (PE) biosynthesis, PA => PS => PE (module M00093, complete in this genome)]
1. Phosphatidate => CDP-diacylglycerol. CTP + Phosphatidate <=> Diphosphate + CDP-diacylglycerol (R01799, EC 2.7.7.41). Catalysed by phosphatidate cytidylyltransferase: MKK62_15980.
2. CDP-diacylglycerol => Phosphatidylserine. CDP-diacylglycerol + L-Serine <=> CMP + Phosphatidylserine (R01800, EC 2.7.8.8). Catalysed by CDP-diacylglycerol---serine O-phosphatidyltransferase: MKK62_21655.
3. Phosphatidylserine => Phosphatidylethanolamine. Phosphatidylserine <=> Phosphatidylethanolamine + CO2 (R02055, EC 4.1.1.65). Catalysed by phosphatidylserine decarboxylase: MKK62_21650.

[Further reactions]
1,2-Diacyl-sn-glycerol => Phosphatidate. ATP + 1,2-Diacyl-sn-glycerol <=> ADP + Phosphatidate (R02240, EC 2.7.1.107). Catalysed by diacylglycerol kinase (ATP): MKK62_10020.
Phosphatidylcholine => Choline phosphate + 1,2-Diacyl-sn-glycerol. Phosphatidylcholine + H2O <=> 1,2-Diacyl-sn-glycerol + Choline phosphate (R01312, EC 3.1.4.3). Catalysed by phospholipase C: MKK62_23700.
sn-Glycero-3-phosphocholine => sn-Glycerol 3-phosphate + Choline. sn-Glycero-3-phosphocholine + H2O <=> Choline + sn-Glycerol 3-phosphate (R01030, EC 3.1.4.46). Catalysed by glycerophosphoryl diester phosphodiesterase: MKK62_00305, MKK62_02335.
sn-Glycerol 3-phosphate <=> Glycerone phosphate. sn-Glycerol 3-phosphate + NAD+ <=> Glycerone phosphate + NADH + H+ (R00842, EC 1.1.1.94). Catalysed by glycerol-3-phosphate dehydrogenase (NAD(P)+): MKK62_16415, MKK62_20900.
1-Acyl-sn-glycerol 3-phosphate => Phosphatidate. Phosphatidate + CoA <=> 1-Acyl-sn-glycerol 3-phosphate + Acyl-CoA (R02241, EC 2.3.1.51). Catalysed by 1-acyl-sn-glycerol-3-phosphate acyltransferase: MKK62_10505.
sn-Glycerol 3-phosphate <=> Glycerone phosphate. sn-Glycerol 3-phosphate + NADP+ <=> Glycerone phosphate + NADPH + H+ (R00844, EC 1.1.1.94). Catalysed by glycerol-3-phosphate dehydrogenase (NAD(P)+): MKK62_16415, MKK62_20900.
sn-Glycerol 3-phosphate <=> Glycerone phosphate. sn-Glycerol 3-phosphate + FAD <=> Glycerone phosphate + FADH2 (R00848, EC 1.1.5.3). Catalysed by glycerol-3-phosphate dehydrogenase: MKK62_10035, MKK62_18885.
sn-Glycerol 3-phosphate => 1-Acyl-sn-glycerol 3-phosphate. sn-Glycerol 3-phosphate + Acyl-CoA <=> 1-Acyl-sn-glycerol 3-phosphate + CoA (R00851, EC 2.3.1.15). Catalysed by glycerol-3-phosphate O-acyltransferase: MKK62_08145.
Phosphatidylethanolamine => Ethanolamine phosphate + 1,2-Diacyl-sn-glycerol. Phosphatidylethanolamine + H2O <=> 1,2-Diacyl-sn-glycerol + Ethanolamine phosphate (R02052, EC 3.1.4.3). Catalysed by phospholipase C: MKK62_23700.
sn-Glycero-3-phosphoethanolamine => Ethanolamine + sn-Glycerol 3-phosphate. sn-Glycero-3-phosphoethanolamine + H2O <=> Ethanolamine + sn-Glycerol 3-phosphate (R01470, EC 3.1.4.46). Catalysed by glycerophosphoryl diester phosphodiesterase: MKK62_00305, MKK62_02335.
CDP-diacylglycerol => Phosphatidylglycerophosphate. CDP-diacylglycerol + sn-Glycerol 3-phosphate <=> CMP + Phosphatidylglycerophosphate (R01801, EC 2.7.8.5). Catalysed by CDP-diacylglycerol---glycerol-3-phosphate 3-phosphatidyltransferase: pgsA (MKK62_15410).
Phosphatidylglycerol => 1,2-Diacyl-sn-glycerol + 1,2-Diacyl-sn-glycerol. Phosphatidylglycerol + H2O <=> 1,2-Diacyl-sn-glycerol + sn-Glycerol 3-phosphate (R02027, EC 3.1.4.3). Catalysed by phospholipase C: MKK62_23700.
CDP-diacylglycerol + Phosphatidylglycerol => Cardiolipin. Phosphatidylglycerol + CDP-diacylglycerol <=> Cardiolipin + CMP (R02030, EC 2.7.8.41). Catalysed by cardiolipin synthase (CMP-forming): MKK62_12200.

[Modules complete in this genome]
Phosphatidylethanolamine (PE) biosynthesis, PA => PS => PE (M00093)
